Lipid metabolism > lipid degradation > sphingolipid degradation
Chenopodium quinoa, MapMan bin assignment (PLAZA 5.0)

Identifier: 5.7.5
Parent bin: Lipid metabolism > lipid degradation
Child terms with annotated genes: Lipid metabolism > lipid degradation > sphingolipid degradation > glucosylceramidase (GCD) (5); Lipid metabolism > lipid degradation > sphingolipid degradation > ceramidase activities (10); Lipid metabolism > lipid degradation > sphingolipid degradation > sphingosine kinase (2); Lipid metabolism > lipid degradation > sphingolipid degradation > sphingosine-1-phosphate lyase (2)

Lipid metabolism > lipid degradation > sphingolipid degradation > glucosylceramidase (GCD) (5):
- AUR62040892
- LOC110686854 (non-lysosomal glucosylceramidase-like)
- AUR62040786
- LOC110696255 (non-lysosomal glucosylceramidase-like)
- LOC110694513 (non-lysosomal glucosylceramidase-like)

Lipid metabolism > lipid degradation > sphingolipid degradation > ceramidase activities (10):
AUR62012782, AUR62012784, AUR62015015, AUR62021871, LOC110683392, LOC110688334, LOC110711634, LOC110714783, LOC110730814, LOC110731264

Lipid metabolism > lipid degradation > sphingolipid degradation > sphingosine kinase (2):
LOC110693533, LOC110706812

Lipid metabolism > lipid degradation > sphingolipid degradation > sphingosine-1-phosphate lyase (2):
- AUR62028902
- LOC110711278 (sphingosine-1-phosphate lyase-like)
